EMBL GEMs Halanaerobium saccharolyticum subsp saccharolyticum DSM 6643 type strain DSM 6643: Cysteine Metabolism
Organism: Halanaerobium saccharolyticum subsp saccharolyticum DSM 6643 type strain DSM 6643
12 reactions and 11 genes.
The model file names no subsystems; reactions are grouped by the subsystem or pathway that their identifiers have in BiGG, VMH, KEGG or MetaCyc, so a group may be only a fragment of its pathway.

1. Alanyl aminopeptidase (cys-gly) (AMPTASECG), EC 3.4.13.18
   Cys-Gly + H2O => L-Cysteine + Glycine  (cytosol)
   Genes: WP_005487536.1

2. Cysteine synthase  Thiosulfate (AHSERL4), EC 2.5.1.47, 2.5.1.49, 4.2.99.8
   O-Acetyl-L-serine + Reduced thioredoxin + Thiosulfate <=> Acetate + L-Cysteine + H+ + Sulfite + Oxidized thioredoxin  (cytosol)
   Genes: WP_005489242.1

3. Cysteine Desulfhydrase (CYSDS), EC 4.4.1.8
   L-Cysteine + H2O => Hydrogen sulfide + Ammonium + Pyruvate  (cytosol)
   Genes: WP_005488376.1 or WP_005488959.1 or WP_005489406.1

4. Cysteine synthase (CYSS), EC 2.5.1.65
   O-Acetyl-L-serine + Hydrogen sulfide => Acetate + L-Cysteine + H+  (cytosol)
   Genes: WP_005487672.1 or WP_005489242.1

5. Cysteine desulfurase (CYSDSF)
   L-Cysteine => L-Alanine + Sulfur  (cytosol)
   Genes: WP_005487536.1

6. Cysteine synthase (CYSS_2), EC 2.5.1.47, 2.5.1.65
   O-Acetyl-L-serine + Hydrogen sulfide => Acetate + L-Cysteine  (cytosol)
   Genes: WP_005489242.1

7. Sulfate adenyltransferase (SADT2), EC 2.7.7.4
   ATP + GTP + H2O + Sulfate => Adenosine 5'-phosphosulfate + GDP + Phosphate + Diphosphate  (cytosol)
   Genes: WP_040477098.1

8. Adenylyl-sulfate kinase (ADSK), EC 2.7.1.25
   Adenosine 5'-phosphosulfate + ATP => ADP + H+ + 3'-Phosphoadenylyl sulfate  (cytosol)
   Genes: WP_005490162.1

9. Phosphoadenylyl-sulfate reductase (thioredoxin) (PAPSR), EC 1.8.4.8
   3'-Phosphoadenylyl sulfate + Reduced thioredoxin => 2 H+ + Adenosine 3',5'-bisphosphate + Sulfite + Oxidized thioredoxin  (cytosol)
   Genes: WP_005489311.1

10. 3',5'-bisphosphate nucleotidase (BPNT), EC 3.1.3.7
   H2O + Adenosine 3',5'-bisphosphate => AMP + Phosphate  (cytosol)

11. Serine O-acetyltransferase (SERAT), EC 2.3.1.30
   Acetyl-CoA + L-Serine <=> O-Acetyl-L-serine + Coenzyme A  (cytosol)
   Genes: WP_005489237.1

12. O-acetyl-L-serine sulfhydrylase (SLCYSS), EC 2.5.1.47
   O-Acetyl-L-serine + Thiosulfate => Acetate + S-Sulfo-L-cysteine  (cytosol)
   Genes: WP_005489242.1 or WP_005490051.1

Genes: WP_005490162.1, WP_005489242.1, WP_005487536.1, WP_005488376.1, WP_005488959.1, WP_005489406.1, WP_005487672.1, WP_005489311.1, WP_040477098.1, WP_005489237.1, WP_005490051.1